Organism: Nocardioides lianchengensis. Proteins placed by automatic annotation (unreviewed entries).

Sub-pathway: D-glyceraldehyde 3-phosphate and beta-D-fructose 6-phosphate from D-ribose 5-phosphate and D-xylulose 5-phosphate (non-oxidative stage)
Step 2 of 3: transaldolase (EC 2.2.1.2). Genes: tal (SAMN05421872_106167, A0A1G6SKH3)
  D-sedoheptulose 7-phosphate + D-glyceraldehyde 3-phosphate = D-erythrose 4-phosphate + beta-D-fructose 6-phosphate [RHEA:17053]

Sub-pathway: D-ribulose 5-phosphate from D-glucose 6-phosphate (oxidative stage)
Step 1 of 3: glucose-6-phosphate dehydrogenase (NADP(+)) (EC 1.1.1.49); glucose-6-phosphate dehydrogenase [NAD(P)(+)] (EC 1.1.1.363). Genes: zwf (SAMN05421872_101222, A0A1G6IN56), zwf (SAMN05421872_10271, A0A1G6L0J0), zwf (SAMN05421872_106165, A0A1G6SK88), zwf (SAMN05421872_107191, A0A1G6TTP9)
  D-glucose 6-phosphate + NADP(+) = 6-phospho-D-glucono-1,5-lactone + NADPH + H(+) [RHEA:15841]
Step 2 of 3: 6-phosphogluconolactonase (EC 3.1.1.31). Genes: pgl (SAMN05421872_106163, A0A1G6SIA3)
  6-phospho-D-glucono-1,5-lactone + H2O = 6-phospho-D-gluconate + H(+) [RHEA:12556]
Step 3 of 3: phosphogluconate dehydrogenase (NADP(+)-dependent, decarboxylating) (EC 1.1.1.44). Genes: SAMN05421872_10157 (A0A1G6I664)
  6-phospho-D-gluconate + NADP(+) = D-ribulose 5-phosphate + CO2 + NADPH [RHEA:10116]

Pathway: pentose phosphate pathway (carbohydrate degradation) in Nocardioides lianchengensis.
